Pathway: Glycosaminoglycan degradation - Pecten maximus (king scallop)
KEGG pathway pmax00531
Organism: Pecten maximus (king scallop) (Eukaryotes > Animals > other Protostomes > Mollusks)
Derived from the reference map by orthology, which does not show that the pathway is active here.
Class: Metabolism > Glycan biosynthesis and metabolism

Keratan sulfate degradation (module M00079, complete in this genome)
1. Keratan sulfate => (Gal)2 (GlcNAc)2 (S)3. Reaction R07805. No gene is listed for this step.
2. (Gal)2 (GlcNAc)2 (S)3 => (Gal)2 (GlcNAc)2 (S)2. G01945 + H2O <=> G01977 + Sulfate (R07806, EC 3.1.6.4). Catalysed by N-acetylgalactosamine-6-sulfatase: 117327359.
3. (Gal)2 (GlcNAc)2 (S)2 => (Gal)1 (GlcNAc)2 (S)2. G01977 + H2O <=> G13073 + D-Galactose (R07807, EC 3.2.1.23). Catalysed by beta-galactosidase: 117343729.
4. (Gal)1 (GlcNAc)2 (S)2 => (Gal)1 (GlcNAc)2 (S)1. G13073 + H2O <=> G13074 + Sulfate (R07808, EC 3.1.6.14). Catalysed by N-acetylglucosamine-6-sulfatase: 117336244.
5. (Gal)1 (GlcNAc)2 (S)1 => (Gal)1 (GlcNAc)1 (S)1. G13074 + H2O <=> G01391 + N-Acetyl-D-glucosamine (R07809, EC 3.2.1.52). Catalysed by hexosaminidase: 117336039, 117336409, 117338139, 117338530.
Alternative to steps 4-5: (Gal)1 (GlcNAc)2 (S)2 => (Gal)1 (GlcNAc)1 (S)1. G13073 + H2O <=> G01391 + N-Acetyl-D-glucosamine 6-sulfate (R07810, EC 3.2.1.52). Catalysed by hexosaminidase: 117336039, 117336409, 117338139, 117338530.

Chondroitin sulfate degradation (module M00077, complete in this genome)
1. (GalNAc)2 (GlcA)1 (S)2 => (GalNAc)2 (GlcA)1 (S)1. G12336 + H2O <=> G13043 + Sulfate (R07823, EC 3.1.6.12). Catalysed by arylsulfatase B: 117321967, 117341981, 117342050.
2. (GalNAc)2 (GlcA)1 (S)1 => DWA-2. G13043 + H2O <=> DWA-2 + N-Acetylgalactosamine (R07824, EC 3.2.1.35). Catalysed by hyaluronoglucosaminidase: 117345040.

Heparan sulfate degradation (module M00078, partly present)
1. Heparan sulfate <=> (GlcA)2 (GlcN)1 (GlcNAc)1 (LIdoA)1 (S)4. Reaction R07811. No gene is listed for this step.
2. (GlcA)2 (GlcN)1 (GlcNAc)1 (LIdoA)1 (S)4 => (GlcA)2 (GlcN)1 (GlcNAc)1 (LIdoA)1 (S)3. Reaction R07812. No gene is listed for this step.
3. (GlcA)2 (GlcN)1 (GlcNAc)1 (LIdoA)1 (S)3 => (GlcA)2 (GlcN)1 (GlcNAc)1 (S)3. G13035 + H2O <=> G13036 + L-Iduronic acid (R07813, EC 3.2.1.76). Catalysed by L-iduronidase: 117344443.
4. (GlcA)2 (GlcN)1 (GlcNAc)1 (S)3 => (GlcA)2 (GlcN)1 (GlcNAc)1 (S)2. G13036 + H2O <=> G13037 + Sulfate (R07814, EC 3.10.1.1). Catalysed by N-sulfoglucosamine sulfohydrolase: 117334419.
5. (GlcA)2 (GlcN)1 (GlcNAc)1 (S)2 => (GlcA)2 (GlcNAc)2 (S)2. Reaction R07815. No gene is listed for this step.
6. (GlcA)2 (GlcNAc)2 (S)2 => (GlcA)2 (GlcNAc)1 (S)2. G13038 + H2O <=> G13039 + N-Acetyl-D-glucosamine (R07816, EC 3.2.1.50). Catalysed by alpha-N-acetylglucosaminidase: 117324894, 117325386.
7. (GlcA)2 (GlcNAc)1 (S)2 => (GlcA)2 (GlcNAc)1 (S)1. Reaction R07817. No gene is listed for this step.
8. (GlcA)2 (GlcNAc)1 (S)1 => (GlcA)1 (GlcNAc)1 (S)1. G13040 + H2O <=> G09660 + D-Glucuronate (R07818, EC 3.2.1.31). Catalysed by beta-glucuronidase: 117332623.
9. (GlcA)1 (GlcNAc)1 (S)1 => (GlcA)1 (GlcNAc)1. G09660 + H2O <=> G02632 + Sulfate (R07819, EC 3.1.6.14). Catalysed by N-acetylglucosamine-6-sulfatase: 117336244.

Further reactions
(GalNAc)2 (GlcA)1 (LIdoA)1 (S)2 => (GalNAc)2 (GlcA)1 (S)2. G13042 + H2O <=> G12336 + L-Iduronic acid (R07822, EC 3.2.1.76). Catalysed by L-iduronidase: 117344443.
(GalNAc)2 (GlcA)1 (S)2 => DWA-2. G12336 + H2O <=> DWA-2 + N-Acetylgalactosamine 4-sulfate (R07825, EC 3.2.1.35). Catalysed by hyaluronoglucosaminidase: 117345040.
Hyaluronic acid => (GlcA)2 (GlcNAc)2. Hyaluronic acid + H2O <=> Hyaluronic acid + G00526 (R10905, EC 3.2.1.35). Catalysed by hyaluronoglucosaminidase: 117345040.
(GlcA)2 (GlcNAc)2 => (GlcA)1 (GlcNAc)2. G00526 + H2O <=> G00711 + D-Glucuronate (R10830, EC 3.2.1.31). Catalysed by beta-glucuronidase: 117332623.

Modules complete in this genome
Chondroitin sulfate degradation (M00077)
Keratan sulfate degradation (M00079)
